IAA biosynthesis I

Organism: Panicum hallii ("FIL2")
Source: Plant Reactome R-PHA-1119486; GO: obsolete indoleacetic acid biosynthetic process via tryptophan (GO:0009848)

Inferred computationally, by protein orthology, from the curated rice pathway; names of forms and residue numbers follow that pathway's proteins.

Part of: Hormone signaling, transport, and metabolism

Steps, following the curated links (steps without a link are placed after those that make their inputs):

1. Tryptophan aminotransferase
Inputs: 2OG + L-Trp
Outputs: L-Glu + indole-3-pyruvate
Takes place in: cytosol
Catalyst: Tryptophan aminotransferase, L-tryptophan:2-oxoglutarate transaminase activity (EC 2.6.1.27)
Where:
  2OG = 2-oxoglutarate(2-)
  L-Trp = L-tryptophan zwitterion
  L-Glu = L-glutamate(1-)
  indole-3-pyruvate = 3-(indol-3-yl)pyruvic acid
  Tryptophan aminotransferase = any of GQ55_3G126100, GQ55_5G493800
Leads to: step 2

2. Indole-3-pyruvate decarboxylase
Inputs: indole-3-pyruvate
Outputs: CO2 + indole acetaldehyde
Takes place in: cytosol
Catalyst: Indole-3-pyruvic acid decarboxylase, indolepyruvate decarboxylase activity (EC 4.1.1.74)
Where:
  indole acetaldehyde = indol-3-ylacetaldehyde
  Indole-3-pyruvic acid decarboxylase = any of GQ55_2G485300, GQ55_5G487600, GQ55_9G511400, GQ55_3G235100
Leads to: step 9

3. indole-3-pyruvate+O2+NADPH+H+->indole-3-acetate+CO2+NADP++H2O
Inputs: indole-3-pyruvate + O2 + NADPH + H+
Outputs: IAA + CO2 + NADP+ + H2O
Takes place in: cytosol
Where:
  IAA = indole-3-acetic acid

4. L-tryptophan+NADPH+O2->indole-3-acetaldoxime+CO2+NADP++H2O
Inputs: L-Trp + NADPH + H+ + O2
Outputs: indole-3-acetaldoxime + CO2 + NADP+ + H2O
Takes place in: cytosol
Catalyst: GQ55_9G175800, tryptophan N-monooxygenase activity (EC 1.14.14.156)
Where:
  indole-3-acetaldoxime = indol-3-ylacetaldehyde oxime
Leads to: step 5, step 9

5. indole-3-acetaldoxime->indole-3-acetonitrile+H2O
Inputs: indole-3-acetaldoxime
Outputs: indole-3-acetonitrile + H2O
Takes place in: cytosol
Catalyst: Indole-3-acetaldoxime dehydratase, indoleacetaldoxime dehydratase activity (EC 4.8.1.3)
Where:
  Indole-3-acetaldoxime dehydratase = any of GQ55_5G536200, GQ55_5G536500
Leads to: step 6

6. indole-3-acetonitrile+H2O->ammonia+indole-3-acetate
Inputs: indole-3-acetonitrile + H2O
Outputs: NH3 + IAA
Takes place in: cytosol
Catalyst: Indole-3-acetonitrile nitrilase, nitrilase activity (EC 3.5.5.1)
Where:
  Indole-3-acetonitrile nitrilase = any of GQ55_1G312300, GQ55_1G312400

7. Aromatic-L-amino-acid decarboxylase
Inputs: L-Trp
Outputs: CO2 + tryptamine
Takes place in: cytosol
Catalyst: Tryptophan decarboxylase, aromatic-L-amino-acid decarboxylase activity (EC 4.1.1.28)
Where:
  Tryptophan decarboxylase = any of GQ55_3G207500, Homologues of Tryptophan decarboxylase (LOC_OS01G56380.1), GQ55_9G310700, Homologues of Tryptophan decarboxylase (LOC_OS08G04540.1)
  Homologues of Tryptophan decarboxylase (LOC_OS01G56380.1) = any of GQ55_8G175400, GQ55_5G144000, GQ55_8G161400
  Homologues of Tryptophan decarboxylase (LOC_OS08G04540.1) = any of GQ55_6G029300, GQ55_6G028800
Leads to: step 8, step 10
Leads on, in another pathway, to: Strictosidine synthase (in Secologanin and strictosidine biosynthesis)

8. tryptamine+H2O+O2->ammonia+indole acetaldehyde+H2O2
Inputs: tryptamine + H2O + O2
Outputs: NH3 + indole acetaldehyde + H2O2
Takes place in: cytosol
Catalyst: Homologues of Amine oxidase, primary methylamine oxidase activity (EC 1.4.3.21)
Where:
  Homologues of Amine oxidase = any of GQ55_2G069200, GQ55_2G082500
Leads to: step 9

9. Indole-3-acetaldehyde oxidase
Inputs: indole acetaldehyde + O2 + H2O
Outputs: IAA + H2O2
Takes place in: cytosol
Catalyst: Indole-3-acetaldehyde oxidase, indole-3-acetaldehyde oxidase activity (EC 1.2.3.7)
Where:
  Indole-3-acetaldehyde oxidase = any of Homologues of Indole-3-acetaldehyde oxidase (LOC_OS07G18120.1), GQ55_9G056100
  Homologues of Indole-3-acetaldehyde oxidase (LOC_OS07G18120.1) = any of GQ55_2G094400, GQ55_2G094000, GQ55_2G094700

10. tryptamine+O2+NADPH->N-hydroxyl-tryptamine+H2O+NADP+
Inputs: tryptamine + O2 + NADPH + H+
Outputs: N-hydroxyl-tryptamine + H2O + NADP+
Takes place in: cytosol
Catalyst: YUCCA like, oxidoreductase activity, acting on paired donors, with incorporation or reduction of molecular oxygen, NAD(P)H as one donor, and incorporation of one atom of oxygen (EC 1.14.13)
Where:
  YUCCA like = any of GQ55_5G226100, GQ55_5G170200

Participating genes (26): GQ55_1G312300, GQ55_1G312400, GQ55_2G069200, GQ55_2G082500, GQ55_2G094000, GQ55_2G094400, GQ55_2G094700, GQ55_2G485300, GQ55_3G126100, GQ55_3G207500, GQ55_3G235100, GQ55_5G144000, GQ55_5G170200, GQ55_5G226100, GQ55_5G487600, GQ55_5G493800, GQ55_5G536200, GQ55_5G536500, GQ55_6G028800, GQ55_6G029300, GQ55_8G161400, GQ55_8G175400, GQ55_9G056100, GQ55_9G175800, GQ55_9G310700, GQ55_9G511400